Organism: Spirodela polyrhiza
Source: MapMan bin assignment (MapMan store resource 545)

Genes assigned to this bin (1):
- spipo3g0010200

MapMan bin: Protein biosynthesis > ribosome biogenesis > small ribosomal subunit (SSU) > SSU processome > pre-40S ribosomal subunit nuclear export > export factor (Ltv1)
Identifier: 17.1.3.2.2.1
Parent bin: Protein biosynthesis > ribosome biogenesis > small ribosomal subunit (SSU) > SSU processome > pre-40S ribosomal subunit nuclear export
